stearate biosynthesis II (bacteria and plants) in Chondrus crispus
Subsystem of ccrgem Chondrus 1.3, a genome-scale metabolic model of Chondrus crispus. It holds 6 reactions and 14 genes.

- H+ + malonyl-CoA + a palmitoyl-[acp] => a 3-oxo-stearoyl-[acp] + CO2 + coenzyme A in the cytosol. 3-oxo-stearoyl-[acyl-carrier protein] synthase, encoded by (CHC_T00009465001_1) or (CHC_T00009465001).
- a 3-oxo-stearoyl-[acp] + H+ + NADPH => a (3R)-3-hydroxystearoyl-[acp] + NADP+ in the cytosol. 3-oxo-stearoyl-[acyl-carrier protein] reductase, encoded by (CHC_T00008557001) or (CHC_T00008477001) or (CHC_T00008496001) or (CHC_T00008517001_1).
- a (3R)-3-hydroxystearoyl-[acp] => H2O + a trans-octadec-2-enoyl-[acp] in the cytosol. 3-hydroxystearoyl-[acyl-carrier protein] dehydratase, no gene assigned.
- a trans-octadec-2-enoyl-[acp] + H+ + NADH => a stearoyl-[acp] + NAD+ in the cytosol. trans-octadec-2-enoyl-[acyl-carrier-protein] reductase, encoded by (CHC_T00009325001_1) or (CHC_T00008438001_1).
- H2O + a stearoyl-[acp] => stearate + H+ + a holo-[acyl-carrier protein] in the cytosol. fatty-acyl-ACP hydrolase, no gene assigned.
- coenzyme A + ATP + stearate => stearoyl-CoA + diphosphate + AMP in the cytosol. long-chain-fatty-acid-CoA ligase, encoded by (CHC_T00009428001_1) or (CHC_T00008500001_1) or (CHC_T00008811001_1) or (CHC_T00008160001_1) or (CHC_T00009428001) or (CHC_T00008811001).

Genes: CHC_T00008557001, CHC_T00008477001, CHC_T00008496001, CHC_T00008517001_1, CHC_T00009325001_1, CHC_T00008438001_1, CHC_T00009428001_1, CHC_T00008500001_1, CHC_T00008811001_1, CHC_T00008160001_1, CHC_T00009428001, CHC_T00008811001, CHC_T00009465001_1, CHC_T00009465001